23S rRNA modification in Hafnia alvei FB1

Genome GCF_000597785.2 (Gammaproteobacteria); 10 of 12 orthologous groups present.

- RlmE, 23S rRNA U2552 (ribose-2'-O)-methylase RlmE/FtsJ (COG0293; EC 2.1.1.166): AT03_RS03445 (WP_025798842.1, 208 aa)
  uridine(2552) in 23S rRNA + S-adenosyl-L-methionine = 2'-O-methyluridine(2552) in 23S rRNA + S-adenosyl-L-homocysteine + H(+)
- RlmF, 23S rRNA A1618 N6-methylase RlmF (COG3129; EC 2.1.1.181): AT03_RS14110 (WP_025798118.1, 315 aa)
  adenosine(1618) in 23S rRNA + S-adenosyl-L-methionine = N(6)-methyladenosine(1618) in 23S rRNA + S-adenosyl-L-homocysteine + H(+)
- RlmH, 23S rRNA pseudoU1915 N3-methylase RlmH (COG1576; EC 2.1.1.177): AT03_RS06525 (WP_004096425.1, 156 aa)
  pseudouridine(1915) in 23S rRNA + S-adenosyl-L-methionine = N(3)-methylpseudouridine(1915) in 23S rRNA + S-adenosyl-L-homocysteine + H(+)
- RlmJ, 23S rRNA A2030 N6-methylase RlmJ (COG2961; EC 2.1.1.266): AT03_RS01870 (WP_025802159.1, 280 aa)
  adenosine(2030) in 23S rRNA + S-adenosyl-L-methionine = N(6)-methyladenosine(2030) in 23S rRNA + S-adenosyl-L-homocysteine + H(+)
- RlmK, 23S rRNA G2069 N7-methylase RlmK or C1962 C5-methylase RlmI (COG1092; EC 2.1.1.264): AT03_RS08470 (WP_025801000.1, 708 aa), AT03_RS08570 (WP_025801020.1, 397 aa)
  guanosine(2069) in 23S rRNA + S-adenosyl-L-methionine = N(2)-methylguanosine(2069) in 23S rRNA + S-adenosyl-L-homocysteine + H(+)
- RlmL, 23S rRNA G2445 N2-methylase RlmL (COG0116; EC 2.1.1.173): AT03_RS08470 (WP_025801000.1, 708 aa)
  guanosine(2445) in 23S rRNA + S-adenosyl-L-methionine = N(2)-methylguanosine(2445) in 23S rRNA + S-adenosyl-L-homocysteine + H(+)
- RlmM, 23S rRNA C2498 (ribose-2'-O)-methylase RlmM (COG2933; EC 2.1.1.186): AT03_RS17530 (WP_025800237.1, 381 aa)
  cytidine(2498) in 23S rRNA + S-adenosyl-L-methionine = 2'-O-methylcytidine(2498) in 23S rRNA + S-adenosyl-L-homocysteine + H(+)
- RlmN, 23S rRNA A2503 and tRNA A37 adenine C2-methylase RlmN (COG0820; EC 2.1.1.192): AT03_RS05385 (WP_227658332.1, 423 aa)
  (1) adenosine(2503) in 23S rRNA + 2 reduced [2Fe-2S]-[ferredoxin] + 2 S-adenosyl-L-methionine = 2-methyladenosine(2503) in 23S rRNA + 5'-deoxyadenosine + L-methionine + 2 oxidized [2Fe-2S]-[ferredoxin] + S-adenosyl-L-homocysteine. (2) adenosine(37) in tRNA + 2 reduced [2Fe-2S]-[ferredoxin] + 2 S-adenosyl-L-methionine = 2-methyladenosine(37) in tRNA + 5'-deoxyadenosine + L-methionine + 2 oxidized [2Fe-2S]-[ferredoxin] + S-adenosyl-L-homocysteine
- RlhA, 23S rRNA C2501 and tRNA U34 5'-hydroxylation protein RlhA/YrrN/YrrO (COG0826): AT03_RS03550 (WP_025798879.1, 292 aa), AT03_RS03555 (WP_025798881.1, 331 aa), AT03_RS11080 (WP_025801352.1, 671 aa), AT03_RS16135 (WP_025799825.1, 456 aa)
- RluA, 23S rRNA- or tRNA-specific pseudouridine synthase RluA (COG0564; EC 5.4.99.28;EC 5.4.99.29): AT03_RS04970 (WP_025801528.1, 326 aa), AT03_RS12990 (WP_025797197.1, 319 aa), AT03_RS17500 (WP_025800231.1, 264 aa), AT03_RS18335 (WP_038503016.1, 217 aa)
  uridine(32) in tRNA = pseudouridine(32) in tRNA; uridine(746) in 23S rRNA = pseudouridine(746) in 23S rRNA
Not found in this genome: MrnC (COG1939), YhaM (COG3481)
